Protein translocation > nucleus > nucleocytoplasmic transport > GTPase (Ran)
Ananas comosus, MapMan bin assignment (PLAZA 5.0)

Identifier: 23.5.1.3
Parent bin: Protein translocation > nucleus > nucleocytoplasmic transport

Genes assigned to this bin (4):
- Aco009763
- Aco006788
- Aco014297
- Aco005471
